Cell cycle organisation > cell cycle control > cyclin-dependent regulation > cyclin-dependent protein kinase complex > catalytic component CDKE
Tarenaya hassleriana, MapMan bin assignment (PLAZA 5.0)

Identifier: 13.1.1.2.5
Parent bin: Cell cycle organisation > cell cycle control > cyclin-dependent regulation > cyclin-dependent protein kinase complex

Genes assigned to this bin (1):
- THA.LOC104818409
